AGORA2 Cutibacterium acnes PA 30 2 L1: Glycolysis/gluconeogenesis
Organism: Cutibacterium acnes PA 30 2 L1
27 reactions and 28 genes.

1. 6-phospho-beta-glucosidase, EC 3.2.1.86
   Water + Salicin 6-phosphate => 2-(Hydroxymethyl)phenol + D-Glucose 6-phosphate  (cytosol)
   Genes: Cutibacterium_acnes_PA_30_2_L1__.RAST.CDS.63 or Cutibacterium_acnes_PA_30_2_L1__.RAST.CDS.1201

2. alpha-D-Glucose 6-phosphate ketol-isomerase, EC 5.3.1.9
   D-Glucose 6-phosphate <=> beta-D-glucose 6-phosphate  (cytosol)
   Genes: Cutibacterium_acnes_PA_30_2_L1__.RAST.CDS.2229

3. beta-D-Glucose 6-phosphate ketol-isomerase, EC 5.3.1.9
   beta-D-glucose 6-phosphate <=> D-Fructose 6-phosphate  (cytosol)
   Genes: Cutibacterium_acnes_PA_30_2_L1__.RAST.CDS.2229

4. Phosphofructokinase, EC 2.7.1.11
   ATP + D-Fructose 6-phosphate => ADP + D-Fructose 1,6-bisphosphate + proton  (cytosol)
   Genes: Cutibacterium_acnes_PA_30_2_L1__.RAST.CDS.98

5. Fructose-Bisphosphate Aldolase, EC 4.1.2.13
   D-Fructose 1,6-bisphosphate <=> Dihydroxyacetone phosphate + Glyceraldehyde 3-phosphate  (cytosol)
   Genes: Cutibacterium_acnes_PA_30_2_L1__.RAST.CDS.2117 or Cutibacterium_acnes_PA_30_2_L1__.RAST.CDS.2129

6. Triose-Phosphate Isomerase, EC 5.3.1.1
   Dihydroxyacetone phosphate <=> Glyceraldehyde 3-phosphate  (cytosol)
   Genes: Cutibacterium_acnes_PA_30_2_L1__.RAST.CDS.875

7. Glyceraldehyde-3-Phosphate Dehydrogenase, EC 1.2.1.12, 1.2.1.59
   Glyceraldehyde 3-phosphate + Nicotinamide adenine dinucleotide + hydrogenphosphate <=> 3-Phospho-D-glyceroyl phosphate + proton + Nicotinamide adenine dinucleotide - reduced  (cytosol)
   Genes: Cutibacterium_acnes_PA_30_2_L1__.RAST.CDS.873

8. Phosphoglycerate Kinase, EC 2.7.2.3
   3-Phospho-D-glycerate + ATP <=> 3-Phospho-D-glyceroyl phosphate + ADP  (cytosol)
   Genes: Cutibacterium_acnes_PA_30_2_L1__.RAST.CDS.874

9. Pyrophosphate--fructose 6-phosphate 1-phosphotransferase, beta subunit (EC 2.7.1.90)
   D-Fructose 6-phosphate + Diphosphate => D-Fructose 1,6-bisphosphate + proton + hydrogenphosphate  (cytosol)
   Genes: Cutibacterium_acnes_PA_30_2_L1__.RAST.CDS.1144

10. Glucose-6-Phosphate Isomerase, EC 5.3.1.9
   D-Glucose 6-phosphate <=> D-Fructose 6-phosphate  (cytosol)
   Genes: Cutibacterium_acnes_PA_30_2_L1__.RAST.CDS.2229

11. Phosphoglucomutase, EC 5.4.2.2, 5.4.2.5, 5.4.2.8
   D-Glucose 1-phosphate <=> D-Glucose 6-phosphate  (cytosol)
   Genes: Cutibacterium_acnes_PA_30_2_L1__.RAST.CDS.1161

12. Salicin 6 phosphate glucohydrolase, EC 3.2.1.86
   Water + Salicin 6-phosphate => 2-(Hydroxymethyl)phenol + beta-D-glucose 6-phosphate  (cytosol)
   Genes: Cutibacterium_acnes_PA_30_2_L1__.RAST.CDS.1201 or Cutibacterium_acnes_PA_30_2_L1__.RAST.CDS.63

13. Arbutin 6-phosphate glucohydrolase, EC 3.2.1.86
   Arbutin 6-phosphate + Water => D-Glucose 6-phosphate + Hydroquinone  (cytosol)
   Genes: Cutibacterium_acnes_PA_30_2_L1__.RAST.CDS.1201 or Cutibacterium_acnes_PA_30_2_L1__.RAST.CDS.63

14. Arbutin 6-phosphate glucohydrolase, EC 3.2.1.86
   Arbutin 6-phosphate + Water => beta-D-glucose 6-phosphate + Hydroquinone  (cytosol)
   Genes: Cutibacterium_acnes_PA_30_2_L1__.RAST.CDS.1201 or Cutibacterium_acnes_PA_30_2_L1__.RAST.CDS.63

15. Acetyl Coenzyme A Synthetase, EC 6.2.1.1
   Acetate + ATP + Coenzyme A => Acetyl-CoA + AMP + Diphosphate  (cytosol)
   Genes: Cutibacterium_acnes_PA_30_2_L1__.RAST.CDS.961 or Cutibacterium_acnes_PA_30_2_L1__.RAST.CDS.962 or Cutibacterium_acnes_PA_30_2_L1__.RAST.CDS.960

16. alcohol dehydrogenase (ethanol), EC 1.1.1.1, 1.1.1.71
   Ethanol + Nicotinamide adenine dinucleotide <=> Acetaldehyde + proton + Nicotinamide adenine dinucleotide - reduced  (cytosol)
   Genes: Cutibacterium_acnes_PA_30_2_L1__.RAST.CDS.580 or Cutibacterium_acnes_PA_30_2_L1__.RAST.CDS.26 or Cutibacterium_acnes_PA_30_2_L1__.RAST.CDS.2140 or Cutibacterium_acnes_PA_30_2_L1__.RAST.CDS.1127

17. 6-phospho-beta-glucosidase, EC 3.2.1.86
   6-Phospho-beta-D-glucosyl-(1,4)-D-glucose + Water => D-Glucose 6-phosphate + D-glucose  (cytosol)
   Genes: Cutibacterium_acnes_PA_30_2_L1__.RAST.CDS.63 or Cutibacterium_acnes_PA_30_2_L1__.RAST.CDS.1201

18. aldose 1-epimerase (glucose), reversible, EC 5.1.3.3
   beta D-glucose <=> D-glucose  (cytosol)
   Genes: Cutibacterium_acnes_PA_30_2_L1__.RAST.CDS.1069

19. Enolase, EC 4.2.1.11
   D-Glycerate 2-phosphate <=> Water + Phosphoenolpyruvate  (cytosol)
   Genes: Cutibacterium_acnes_PA_30_2_L1__.RAST.CDS.587

20. Pyruvate Kinase, EC 2.7.1.40
   ADP + proton + Phosphoenolpyruvate => ATP + Pyruvate  (cytosol)
   Genes: Cutibacterium_acnes_PA_30_2_L1__.RAST.CDS.828

21. Pyruvate,phosphate dikinase., EC 2.7.9.1
   ATP + hydrogenphosphate + Pyruvate => AMP + proton + Phosphoenolpyruvate + Diphosphate  (cytosol)
   Genes: Cutibacterium_acnes_PA_30_2_L1__.RAST.CDS.2153

22. fructose-1-phosphate kinase, EC 2.7.1.56
   ATP + D-Fructose 1-phosphate => ADP + D-Fructose 1,6-bisphosphate + proton  (cytosol)
   Genes: unknown gene and Cutibacterium_acnes_PA_30_2_L1__.RAST.CDS.154

23. glucose-1-phosphate adenylyltransferase, EC 2.7.7.27
   ATP + D-Glucose 1-phosphate + proton => ADP alpha-D-glucoside(2-) + Diphosphate  (cytosol)
   Genes: Cutibacterium_acnes_PA_30_2_L1__.RAST.CDS.691 and unknown gene

24. Bifurcating L-Lactate Dehydrogenase
   L-lactate [cytosol] + Nicotinamide adenine dinucleotide [cytosol] => proton [extracellular space] + Nicotinamide adenine dinucleotide - reduced [cytosol] + Pyruvate [cytosol]

25. pyruvate dehydrogenase (dihydrolipoamide dehydrogenase), EC 1.8.1.4
   dihydrolipoamide + Nicotinamide adenine dinucleotide => proton + lipoamide + Nicotinamide adenine dinucleotide - reduced  (cytosol)
   Genes: Cutibacterium_acnes_PA_30_2_L1__.RAST.CDS.1820 or (Cutibacterium_acnes_PA_30_2_L1__.RAST.CDS.2087 or Cutibacterium_acnes_PA_30_2_L1__.RAST.CDS.1283)

26. Phosphofructokinase, EC 2.7.1.11
   ATP + D-Tagatose 6-phosphate => ADP + proton + D-Tagatose 1,6-biphosphate  (cytosol)
   Genes: (Cutibacterium_acnes_PA_30_2_L1__.RAST.CDS.154 and unknown gene) or Cutibacterium_acnes_PA_30_2_L1__.RAST.CDS.98

27. Phosphoglycerate Mutase, EC 5.4.2.1, 5.4.2.11, 5.4.2.12
   D-Glycerate 2-phosphate <=> 3-Phospho-D-glycerate  (cytosol)
   Genes: Cutibacterium_acnes_PA_30_2_L1__.RAST.CDS.387